Biotin biosynthesis in Bryocella elongata

Class: Cofactor biosynthesis. Proteins placed by automatic annotation (unreviewed entries).

Member: 8-amino-7-oxononanoate synthase (EC 2.3.1.47). Genes: SAMN05421819_2894 (A0A1H6A4M9)
  6-carboxyhexanoyl-[ACP] + L-alanine + H(+) = (8S)-8-amino-7-oxononanoate + holo-[ACP] + CO2 [RHEA:42288]
